DNA replication in Bos grunniens

Class: Genetic information processing. Proteins placed by automatic annotation (unreviewed entries).

Member: ribonucleoside-diphosphate reductase (EC 1.17.4.1). Genes: RRM1 (A0A8B9XA41)
  a 2'-deoxyribonucleoside 5'-diphosphate + [thioredoxin]-disulfide + H2O = a ribonucleoside 5'-diphosphate + [thioredoxin]-dithiol [RHEA:23252]
